One subsystem of Gut microbiome atlas model msp_1142, a genome-scale metabolic model of unclassified Atopobiaceae (metagenomic species pangenome msp_1142): 13 reactions.
The model file names no subsystems; reactions are grouped by the subsystem or pathway that their identifiers have in BiGG, VMH, KEGG or MetaCyc, so a group may be only a fragment of its pathway.

reaction | equation | compartment | EC | gene rule | PMID
Acetyl-CoA:L-glutamate N-acetyltransferase | Acetyl-CoA + L-Glutamate → CoA + H+ + N-Acetyl-L-glutamate | cytosol | 2.3.1.1 | - | -
N2-Acetyl-L-ornithine:L-glutamate N-acetyltransferase | L-Glutamate + N-Acetylornithine ⇌ Ornithine + N-Acetyl-L-glutamate | cytosol | 2.3.1.35 | - | -
Carbamoyl-phosphate:L-ornithine carbamoyltransferase | Ornithine + Carbamoylphosphate → Phosphate + 2 H+ + Citrulline | cytosol | 2.1.3.3 | - | -
ATP:N-acetyl-L-glutamate 5-phosphotransferase | ATP + H+ + N-Acetyl-L-glutamate ⇌ ADP + n-acetylglutamyl-phosphate | cytosol | 2.7.2.8 | - | -
N-Acetyl-L-glutamate-5-semialdehyde:NADP+ 5-oxidoreductase | NADP + Phosphate + 2-Acetamido-5-oxopentanoate ⇌ NADPH + n-acetylglutamyl-phosphate | cytosol | 1.2.1.38 | - | -
L-Arginine carboxy-lyase | L-Arginine + H+ → CO2 + Agmatine | cytosol | 4.1.1.19 | - | -
Agmatine iminohydrolase | H2O + Agmatine → NH3 + N-Carbamoylputrescine | cytosol | 3.5.3.12 | - | -
N-Carbamoylputrescine amidohydrolase | H2O + 2 H+ + N-Carbamoylputrescine → CO2 + NH3 + Putrescine | cytosol | 3.5.1.53 | - | -
putrescine:pyruvate aminotransferase | Pyruvate + Putrescine ⇌ L-Alanine + 4-Aminobutanal | cytosol | 2.6.1.- | - | -
N2-Acetyl-L-ornithine amidohydrolase | H2O + N-Acetylornithine → Acetate + Ornithine | cytosol | 3.5.1.14, 3.5.1.16 | - | -
Creatinine amidohydrolase | H2O + Creatinine → Creatine | cytosol | 3.5.2.10 | - | -
L-Glutamate-5-semialdehyde:NADP+ 5-oxidoreductase (phosphorylationg) | NADP + Phosphate + L-Glutamate5-semialdehyde ⇌ NADPH + L-Glutamyl 5-phosphate | cytosol | 1.2.1.41 | - | -
carbamoyl-phosphate:N2-acetyl-L-ornithine carbamoyltransferase | Carbamoylphosphate + N-Acetylornithine → Phosphate + 2 H+ + N-Acetyl-L-citrulline | cytosol | 2.1.3.9 | - | -

Subsystem: Arginine and proline metabolism